L-methionine biosynthesis via salvage pathway in Candidatus Chloroploca asiatica

Class: Amino-acid biosynthesis. Proteins placed by automatic annotation (unreviewed entries).

Sub-pathway: S-methyl-5-thio-alpha-D-ribose 1-phosphate from S-methyl-5'-thioadenosine (phosphorylase route)
Step 1 of 1: S-methyl-5'-thioadenosine phosphorylase (EC 2.4.2.28). Genes: mtnP (A9Q02_10935, A0A2H3KPG6)
  S-methyl-5'-thioadenosine + phosphate = 5-(methylsulfanyl)-alpha-D-ribose 1-phosphate + adenine [RHEA:11852]

Sub-pathway: L-methionine from S-methyl-5-thio-alpha-D-ribose 1-phosphate
Step 1 of 6: S-methyl-5-thioribose-1-phosphate isomerase (EC 5.3.1.23). Genes: mtnA (A9Q02_06440, A0A2H3KFY2)
  5-(methylsulfanyl)-alpha-D-ribose 1-phosphate = 5-(methylsulfanyl)-D-ribulose 1-phosphate [RHEA:19989]
